CTP biosynthesis via de novo pathway in Porphyromonas endodontalis ATCC 35406

Class: Pyrimidine metabolism. Proteins placed by automatic annotation (unreviewed entries).

Sub-pathway: UDP from UMP (UMPK route)
Step 1 of 1: UMP kinase (EC 2.7.4.22). Genes: pyrH (POREN0001_0775, C3J9M4)
  UMP + ATP = UDP + ADP [RHEA:24400]

Sub-pathway: CTP from UDP
Step 2 of 2: CTP synthase (glutamine hydrolyzing) (EC 6.3.4.2). Genes: pyrG (POREN0001_1856, C3JBX0)
  UTP + L-glutamine + ATP + H2O = CTP + L-glutamate + ADP + phosphate + 2 H(+) [RHEA:26426]
